(R)-pantothenate biosynthesis in Mesoflavibacter zeaxanthinifaciens subsp. sabulilitoris

Class: Cofactor biosynthesis. Proteins placed by automatic annotation (unreviewed entries).

Sub-pathway: (R)-pantoate from 3-methyl-2-oxobutanoate
Step 1 of 2: 3-methyl-2-oxobutanoate hydroxymethyltransferase (EC 2.1.2.11). Genes: panB (C7H61_05985, A0A2T1NGX7)
  (6R)-5,10-methylene-5,6,7,8-tetrahydrofolate + 3-methyl-2-oxobutanoate + H2O = 2-dehydropantoate + (6S)-5,6,7,8-tetrahydrofolate [RHEA:11824]

Sub-pathway: beta-alanine from L-aspartate
Step 1 of 1: aspartate 1-decarboxylase (EC 4.1.1.11). Genes: panD (C7H61_03630, A0A2T1NI12)
  L-aspartate + H(+) = beta-alanine + CO2 [RHEA:19497]

Sub-pathway: (R)-pantothenate from (R)-pantoate and beta-alanine
Step 1 of 1: pantoate--beta-alanine ligase (AMP-forming) (EC 6.3.2.1). Genes: panC (C7H61_03625, A0A2T1NI26)
  (R)-pantoate + beta-alanine + ATP = (R)-pantothenate + AMP + diphosphate + H(+) [RHEA:10912]
